Prephenate biosynthesis in Chitinimonas taiwanensis DSM 18899

Class: Metabolic intermediate biosynthesis. Proteins placed by automatic annotation (unreviewed entries).

Sub-pathway: prephenate from chorismate
Step 1 of 1: chorismate mutase (EC 5.4.99.5); prephenate dehydratase (EC 4.2.1.51). Genes: SAMN02745887_03114 (A0A1K2HPK2)
  chorismate = prephenate [RHEA:13897]
  prephenate + H(+) = 3-phenylpyruvate + CO2 + H2O [RHEA:21648]
